Glyoxylate cycle in Solidesulfovibrio carbinoliphilus subsp. oakridgensis

Class: Carbohydrate metabolism. Proteins placed by automatic annotation (unreviewed entries).

Sub-pathway: (S)-malate from isocitrate
Step 2 of 2: malate synthase (EC 2.3.3.9). Genes: glcB (DFW101_0434, G7QDE5)
  glyoxylate + acetyl-CoA + H2O = (S)-malate + CoA + H(+) [RHEA:18181]
